Galactose metabolism - Nocardioides daphniae
KEGG pathway ndp00052
Organism: Nocardioides daphniae (Prokaryotes > Bacteria > Actinomycetota > Nocardioides)
Genes are placed on KEGG's reference pathway by orthology. The organism may not use every step.
Class: Metabolism > Carbohydrate metabolism

UDP-Galf biosynthesis, UDP-Glc => UDP-Galf (module M01004, complete in this genome)
(1) UDP-glucose <=> UDP-alpha-D-galactose (R00291, EC 5.1.3.2). Catalysed by UDP-glucose 4-epimerase: galE (E2C04_02870), E2C04_15645.
(2) UDP-alpha-D-galactose <=> UDP-alpha-D-galactofuranose (R00505, EC 5.4.99.9). Catalysed by UDP-galactopyranose mutase: glf (E2C04_12910).

Further reactions
- alpha-D-Galactose => alpha-D-Galactose 1-phosphate. ATP + alpha-D-Galactose <=> ADP + alpha-D-Galactose 1-phosphate (R01092, EC 2.7.1.6). Catalysed by galactokinase: E2C04_08915.
- alpha-D-Glucose <=> alpha-D-Glucose 6-phosphate. ATP + alpha-D-Glucose <=> ADP + alpha-D-Glucose 6-phosphate (R01786, EC 2.7.1.2). Catalysed by glucokinase: E2C04_06755.
- D-Glucose 1-phosphate <=> UDP-glucose. UTP + D-Glucose 1-phosphate <=> Diphosphate + UDP-glucose (R00289, EC 2.7.7.9). Catalysed by UTP--glucose-1-phosphate uridylyltransferase: E2C04_14715.

Modules complete in this genome
- UDP-Galf biosynthesis, UDP-Glc => UDP-Galf (M01004)
